Phenylacetate degradation in Paenarthrobacter aurescens

Class: Aromatic compound metabolism. Proteins placed by automatic annotation (unreviewed entries).

Member: phenylacetate--CoA ligase (EC 6.2.1.30). Genes: paaK (AAU01_04690, A0A4Y3N779)
  2-phenylacetate + ATP + CoA = phenylacetyl-CoA + AMP + diphosphate [RHEA:20956]
